Organism: Weissella viridescens. Proteins placed by automatic annotation (unreviewed entries).

Sub-pathway: L-seryl-tRNA(Sec) from L-serine and tRNA(Sec)
Step 1 of 1: serine--tRNA ligase (EC 6.1.1.11). Genes: serS (IV50_GL000678, A0A0R2H440)
  tRNA(Ser) + L-serine + ATP = L-seryl-tRNA(Ser) + AMP + diphosphate + H(+) [RHEA:12292]
  tRNA(Sec) + L-serine + ATP = L-seryl-tRNA(Sec) + AMP + diphosphate + H(+) [RHEA:42580]

Pathway: selenocysteinyl-tRNA(Sec) biosynthesis (aminoacyl-trna biosynthesis) in Weissella viridescens.
